External stimuli response > light > red/far red light > substrate adaptor module of CUL4-DDB1 ubiquitin ligase complex > regulator component SPA
Phyllostachys edulis, MapMan bin assignment (PLAZA 5.0)

Identifier: 26.1.1.3.2
Parent bin: External stimuli response > light > red/far red light > substrate adaptor module of CUL4-DDB1 ubiquitin ligase complex

Genes assigned to this bin (3):
- PH02Gene04209
- PH02Gene18777
- PH02Gene22234
